EMBL GEMs Desulfopila aestuarii DSM 18488: Alternate Carbon Metabolism
Organism: Desulfopila aestuarii DSM 18488
85 reactions and 84 genes.
The model file names no subsystems; reactions are grouped by the subsystem or pathway that their identifiers have in BiGG, VMH, KEGG or MetaCyc, so a group may be only a fragment of its pathway.

reaction | equation | compartment | EC | gene rule | PMID
S-Propane-1,2-diol facilitated transport | (S)-Propane-1,2-diol [extracellular space] ⇌ (S)-Propane-1,2-diol [cytosol] | several | - | - | -
Lacaldehyde reductase (S-propane-1,2-diol forming) | H+ + L-Lactaldehyde + Nicotinamide adenine dinucleotide - reduced ⇌ (S)-Propane-1,2-diol + Nicotinamide adenine dinucleotide | cytosol | 1.1.1.77 | WP_073612441.1 | -
3-hydroxycinnamate hydroxylase | 3-hydroxycinnamic acid + H+ + Nicotinamide adenine dinucleotide - reduced + O2 → 2,3-dihydroxicinnamic acid + H2O + Nicotinamide adenine dinucleotide | cytosol | 1.14.13.127 | - | -
2,3-dihydroxycinnamate 1,2-dioxygenase | 2,3-dihydroxicinnamic acid + O2 → H+ + 2-hydroxy-6-ketononatrienedioate | cytosol | 1.13.11.16 | WP_073611898.1 | -
2-hydroxy-6-ketononotrienedioate hydrolase | H2O + 2-hydroxy-6-ketononatrienedioate → Fumarate + H+ + 2-Oxopent-4-enoate | cytosol | 3.7.1.14 | WP_073612594.1 or WP_073615275.1 | -
3-(3-hydroxy-phenyl)propionate hydroxylase | 3-(3-hydroxy-phenyl)propionate + H+ + Nicotinamide adenine dinucleotide - reduced + O2 → 3-(2,3-Dihydroxyphenyl)propanoate + H2O + Nicotinamide adenine dinucleotide | cytosol | 1.14.13.127 | - | -
2,3-dihydroxypheylpropionate 1,2-dioxygenase | 3-(2,3-Dihydroxyphenyl)propanoate + O2 → H+ + 2-Hydroxy-6-oxonona-2,4-diene-1,9-dioate | cytosol | 1.13.11.16 | WP_073611898.1 | -
2-hydroxy-6-ketonona-2,4-dienedioic acid hydrolase | H2O + 2-Hydroxy-6-oxonona-2,4-diene-1,9-dioate → H+ + 2-Oxopent-4-enoate + Succinate | cytosol | 3.7.1.14 | WP_073612594.1 or WP_073615275.1 | -
3-oxoacid CoA-transferase (Succinyl-CoA: 3-methylbutanoate) | Succinyl-CoA + 3-Methylbutanoic acid ⇌ Succinate + Isovaleryl-CoA | cytosol | - | WP_073612825.1 | -
4-methyl-2-oxopentaoate dehydrogenase (ferredoxin) | 4-Methyl-2-oxopentanoate + Coenzyme A + Ferredoxin (oxidized form 4:2) ⇌ CO2 + H+ + Isovaleryl-CoA + Ferredoxin (reduced form 4:2) | cytosol | - | WP_073613212.1 and WP_073613213.1 and WP_073613214.1 and WP_073613215.1 | -
Butyraldehyde:ferredoxin oxidoreductase | Butanal + H2O + Ferredoxin (oxidized form 4:2) ⇌ Butyrate (n-C4:0) + 3 H+ + Ferredoxin (reduced form 4:2) | cytosol | - | WP_073615567.1 | -
Acetyl-CoA:butyrate-CoA transferase | Acetyl-CoA + Butyrate (n-C4:0) → Acetate + Butanoyl-CoA | cytosol | 2.8.3.8 | WP_073614839.1 and WP_073614840.1 | -
Pyruvate synthase | 2-Oxobutanoate + Coenzyme A + Ferredoxin (oxidized form 4:2) ⇌ CO2 + H+ + Propanoyl-CoA + Ferredoxin (reduced form 4:2) | cytosol | - | WP_073613212.1 and WP_073613213.1 and WP_073613214.1 and WP_073613215.1 | -
3-methyl-2-oxobutanoate dehydrogenase (ferredoxin) | 3-Methyl-2-oxobutanoate + Coenzyme A + Ferredoxin (oxidized form 4:2) ⇌ CO2 + H+ + Isobutyryl-CoA + Ferredoxin (reduced form 4:2) | cytosol | - | WP_073613212.1 and WP_073613213.1 and WP_073613214.1 and WP_073613215.1 | -
3-methyl-2-oxopentanoate dehydrogenase (ferredoxin) | (S)-3-Methyl-2-oxopentanoate + Coenzyme A + Ferredoxin (oxidized form 4:2) ⇌ CO2 + H+ + 2-Methylbutanoyl-CoA + Ferredoxin (reduced form 4:2) | cytosol | - | WP_073613212.1 and WP_073613213.1 and WP_073613214.1 and WP_073613215.1 | -
Propanoyl-CoA: succinate CoA-transferase | Propanoyl-CoA + Succinate → Propionate (n-C3:0) + Succinyl-CoA | cytosol | 2.8.3.1 | WP_073612825.1 | -
Acetate-CoA ligase (ADP-forming) | ATP + Coenzyme A + Propionate (n-C3:0) → ADP + Phosphate + Propanoyl-CoA | cytosol | 6.2.1.13 | WP_084553689.1 | -
Phosphate acetyltransferase | Phosphate + Propanoyl-CoA → Coenzyme A + Propanoyl phosphate | cytosol | 2.3.1.8 | WP_073616283.1 | -
Propionate kinase | ADP + Propanoyl phosphate ⇌ ATP + Propionate (n-C3:0) | cytosol | 2.7.2.15 | WP_073611466.1 | -
Methylmalonyl-CoA mutase | Succinyl-CoA → (S)-Methylmalonyl-CoA | cytosol | - | WP_073615323.1 | -
Methylmalonyl-CoA decarboxylase | H+ + (S)-Methylmalonyl-CoA → CO2 + Propanoyl-CoA | cytosol | 4.1.1.9 | - | -
Methylmalonyl-CoA epimerase | (R)-Methylmalonyl-CoA ⇌ (S)-Methylmalonyl-CoA | cytosol | 5.1.99.1 | WP_073614283.1 or WP_073615324.1 | -
Methylmalonyl-CoA mutase | Succinyl-CoA → (R)-Methylmalonyl-CoA | cytosol | 5.4.99.2 | WP_073615323.1 | -
5-dehydro-D-gluconate reductase | 5-Dehydro-D-gluconate + H+ + Nicotinamide adenine dinucleotide phosphate - reduced ⇌ D-Gluconate + Nicotinamide adenine dinucleotide phosphate | cytosol | 1.1.1.69 | WP_073615305.1 | -
Gluconokinase | ATP + D-Gluconate → 6-Phospho-D-gluconate + ADP + H+ | cytosol | 2.7.1.12 | WP_084554203.1 | -
Arabinose-5-phosphate isomerase | D-Ribulose 5-phosphate ⇌ D-Arabinose 5-phosphate | cytosol | 5.3.1.13 | WP_073612707.1 | -
Acetyl-CoA:acetoacetyl-CoA transferase | Acetoacetate + Acetyl-CoA → Acetoacetyl-CoA + Acetate | cytosol | 2.8.3.8 | WP_073614839.1 and WP_073614840.1 | -
N-acetylmuramate 6-phosphate hydrolase | N-acetylmuramate 6-phosphate + H2O → N-Acetyl-D-glucosamine 6-phosphate + D-Lactate | cytosol | 4.2.1.126 | - | -
Alcohol dehydrogenase (methanol) | Methanol + Nicotinamide adenine dinucleotide ⇌ Formaldehyde + H+ + Nicotinamide adenine dinucleotide - reduced | cytosol | 1.1.1.244 | WP_073613660.1 | -
Alcohol dehydrogenase (glycerol) | D-Glyceraldehyde + H+ + Nicotinamide adenine dinucleotide - reduced ⇌ Glycerol + Nicotinamide adenine dinucleotide | cytosol | 1.1.1.72 | WP_073611486.1 | -
Glycerol kinase | ATP + Glycerol → ADP + Glycerol 3-phosphate + H+ | cytosol | 2.7.1.30 | WP_073611535.1 or WP_073614145.1 | -
Glycerol-3-phosphate dehydrogenase (NADP) | Glycerol 3-phosphate + Nicotinamide adenine dinucleotide phosphate ⇌ Dihydroxyacetone phosphate + H+ + Nicotinamide adenine dinucleotide phosphate - reduced | cytosol | 1.1.1.94 | WP_073611600.1 | -
Tagatose-bisphosphate aldolase | D-Tagatose 1,6-biphosphate ⇌ Dihydroxyacetone phosphate + Glyceraldehyde 3-phosphate | cytosol | 4.1.2.40 | - | -
Alcohol dehydrogenase (butanol) | Nicotinamide adenine dinucleotide + Butanol ⇌ Butanal + H+ + Nicotinamide adenine dinucleotide - reduced | cytosol | 1.1.1, 1.1.1.- | WP_073611486.1 or WP_073613660.1 | -
Altronate hydrolase | D-Altronate → 2-Dehydro-3-deoxy-D-gluconate + H2O | cytosol | 4.2.1.7 | WP_073615306.1 | -
2-dehydro-3-deoxygluconokinase | 2-Dehydro-3-deoxy-D-gluconate + ATP → 2-Dehydro-3-deoxy-D-gluconate 6-phosphate + ADP + H+ | cytosol | 2.7.1.45 | WP_073611494.1 or WP_073615308.1 | -
L-fucose isomerase | D Arabinose ⇌ D-Ribulose | cytosol | 5.3.1.3 | WP_073612664.1 | -
3,5-cyclic-nucleotide phosphodiesterase | H2O + Cyclic diguanosine monophosphate → H+ + 5-Phosphoguanylyl(3->5)guanosine | cytosol | - | WP_073611670.1 or WP_073612124.1 or WP_073613791.1 or WP_073613830.1 or WP_073613874.1 or WP_073614079.1 or WP_073615518.1 or WP_073615616.1 or WP_073616542.1 or WP_084553332.1 or WP_084553992.1 | -
Deoxyribokinase | ATP + Deoxyribose → 2-Deoxy-D-ribose 5-phosphate + ADP + H+ | cytosol | 2.7.1.15 | WP_084553291.1 | -
Deoxyribose-phosphate aldolase | 2-Deoxy-D-ribose 5-phosphate → Acetaldehyde + Glyceraldehyde 3-phosphate | cytosol | 4.1.2.4 | WP_073615943.1 | -
Acetaldehyde:ferredoxin oxidoreductase | Acetaldehyde + H2O + Ferredoxin (oxidized form 4:2) → Acetate + 3 H+ + Ferredoxin (reduced form 4:2) | cytosol | - | WP_073615567.1 | -
Aldehyde dehydrogenase (acetaldehyde, NAD) | Acetaldehyde + H2O + Nicotinamide adenine dinucleotide → Acetate + 2 H+ + Nicotinamide adenine dinucleotide - reduced | cytosol | 1.2.1.5 | WP_073612243.1 | -
Phosphopentomutase 2 (deoxyribose) | 2-Deoxy-D-ribose 1-phosphate ⇌ 2-Deoxy-D-ribose 5-phosphate | cytosol | 5.4.2.7 | WP_073615945.1 | -
D(-)-tartrate dehydratase | D-tartrate → H2O + Oxaloacetate | cytosol | 4.2.1.81 | WP_073614771.1 | -
Beta-fructofuranosidase | H2O + Sucrose 6-phosphate → D-Fructose + D-Glucose 6-phosphate | cytosol | 3.2.1.26 | WP_073614740.1 | -
Hexokinase (D-fructose:ATP) | ATP + D-Fructose → ADP + D-Fructose 6-phosphate + H+ | cytosol | 2.7.1.4 | WP_073611495.1 | -
Xylose isomerase | D-Glucose ⇌ D-Fructose | cytosol | 5.3.1.5 | WP_073613313.1 | -
Phosphoglucomutase | D-Glucose 1-phosphate ⇌ D-Glucose 6-phosphate | cytosol | 5.4.2.5 | WP_073612613.1 or WP_073612770.1 or WP_073615210.1 | -
Fructose-1-phosphate kinase | ATP + D-Fructose 1-phosphate → ADP + D-Fructose 1,6-bisphosphate + H+ | cytosol | 2.7.1.56 | WP_073615996.1 | -
A-galactosidase (melibiose) | H2O + Melibiose → D-Galactose + D-Glucose | cytosol | 3.2.1.22 | WP_073611630.1 | -
Galactokinase | ATP + D-Galactose ⇌ ADP + Alpha-D-Galactose 1-phosphate + H+ | cytosol | 2.7.1.6 | WP_073612060.1 | -
UDPglucose--hexose-1-phosphate uridylyltransferase | Alpha-D-Galactose 1-phosphate + UDPglucose ⇌ D-Glucose 1-phosphate + UDPgalactose | cytosol | 2.7.7.12 | WP_073611775.1 or WP_073612501.1 | -
Maltodextrin phosphorylase (maltopentaose) | Maltopentaose + Phosphate ⇌ D-Glucose 1-phosphate + Maltotetraose | cytosol | 2.4.1.1 | - | -
Maltodextrin phosphorylase (maltohexaose) | Maltohexaose + Phosphate ⇌ D-Glucose 1-phosphate + Maltopentaose | cytosol | 2.4.1.1 | - | -
Maltodextrin phosphorylase (maltoheptaose) | Maltoheptaose + Phosphate ⇌ D-Glucose 1-phosphate + Maltohexaose | cytosol | 2.4.1.1 | - | -
Amylomaltase (maltohexaose) | Maltose + Maltohexaose → D-Glucose + Maltoheptaose | cytosol | 2.4.1.25 | WP_073615031.1 | -
Amylomaltase (maltopentaose) | Maltose + Maltopentaose → D-Glucose + Maltohexaose | cytosol | 2.4.1.25 | WP_073615031.1 | -
Amylomaltase (maltotetraose) | Maltose + Maltotetraose → D-Glucose + Maltopentaose | cytosol | 2.4.1.25 | WP_073615031.1 | -
Maltodextrin glucosidase (maltotetraose) | H2O + Maltotetraose → D-Glucose + Maltotriose | cytosol | - | - | -
Amylomaltase (maltotriose) | Maltose + Maltotriose → D-Glucose + Maltotetraose | cytosol | 2.4.1.25 | WP_073615031.1 | -
UDPglucose 4-epimerase | UDPglucose ⇌ UDPgalactose | cytosol | 5.1.3.2 | WP_073613172.1 or WP_073615871.1 | -
Galactitol-1-phosphate dehydrogenase | Galactitol 1-phosphate + Nicotinamide adenine dinucleotide ⇌ H+ + Nicotinamide adenine dinucleotide - reduced + D-Tagatose 6-phosphate | cytosol | 1.1.1.251, 1.1.1. | - | -
Phosphofructokinase | ATP + D-Tagatose 6-phosphate → ADP + H+ + D-Tagatose 1,6-biphosphate | cytosol | 2.7.1.56 | WP_073612347.1 | -
Glucuronate isomerase (D-glucuronate) | D-Glucuronate ⇌ D-Fructuronate | cytosol | 5.3.1.12 | WP_073615316.1 | -
Glucuronate isomerase (D-galacturonate) | D-Galacturonate ⇌ D-Tagaturonate | cytosol | 5.3.1.12 | WP_073615316.1 | -
Tagaturonate reductase | D-Altronate + Nicotinamide adenine dinucleotide ⇌ H+ + Nicotinamide adenine dinucleotide - reduced + D-Tagaturonate | cytosol | 1.1.1.58 | WP_073615307.1 | -
4-hydroxy-2-oxopentanoate aldolase | 4-Hydroxy-2-oxopentanoate → Acetaldehyde + Pyruvate | cytosol | 4.1.3.39 | WP_073611552.1 | -
Hydroxypyruvate reductase (NADH) | H+ + Hydroxypyruvate + Nicotinamide adenine dinucleotide - reduced → (R)-Glycerate + Nicotinamide adenine dinucleotide | cytosol | 1.1.1.81 | WP_073611980.1 or WP_073615002.1 or WP_073615561.1 | -
Acetyl-CoA:hexanoate-CoA transferase | Acetyl-CoA + Hexanoate (n-C6:0) → Acetate + Hexanoyl-CoA (n-C6:0CoA) | cytosol | 2.8.3.8 | WP_073614839.1 and WP_073614840.1 | -
Ketoinositol reductase | Myo-Inositol + Nicotinamide adenine dinucleotide phosphate ⇌ H+ + Nicotinamide adenine dinucleotide phosphate - reduced + 2-Inosose | cytosol | - | WP_073614577.1 | -
Malate decarboxylating oxidoreductase (decarboxylating) | D-Malate + Nicotinamide adenine dinucleotide → CO2 + Nicotinamide adenine dinucleotide - reduced + Pyruvate | cytosol | 1.1.1.83 | WP_073616667.1 | -
2-methylcitrate dehydratase | 2-Methylcitrate → Cis-2-Methylaconitate + H2O | cytosol | 4.2.1.79 | - | -
2-methylisocitrate dehydratase | Cis-2-Methylaconitate + H2O ⇌ Methylisocitrate | cytosol | 4.2.1.99 | WP_073614303.1 or WP_073616301.1 | -
2-Oxobutanoate formate lyase | 2-Oxobutanoate + Coenzyme A → Formate + Propanoyl-CoA | cytosol | 2.3.1.54 | WP_073611451.1 and WP_073611452.1 | -
Phenylacetate-CoA ligase | ATP + Coenzyme A + Phenylacetic acid → AMP + Phenylacetyl-CoA + Diphosphate | cytosol | 6.2.1.30 | WP_073615657.1 or WP_073615658.1 | -
Phosphoglycolate phosphatase | 2-Phosphoglycolate + H2O → Glycolate + Phosphate | cytosol | 3.1.3.18 | WP_073612415.1 or WP_084553339.1 or WP_084553664.1 | -
Glycolate oxidase | Glycolate + Menaquinone 8 → Glyoxylate + Menaquinol 8 | cytosol | - | WP_073613706.1 and WP_073614065.1 | -
Phosphomannomutase | D-Mannose 1-phosphate ⇌ D-Mannose 6-phosphate | cytosol | 5.4.2.8 | WP_073612613.1 or WP_073615210.1 | -
Propanal:ferredoxin oxidoreductase | H2O + Propanal + Ferredoxin (oxidized form 4:2) → 3 H+ + Propionate (n-C3:0) + Ferredoxin (reduced form 4:2) | cytosol | - | WP_073615567.1 | -
Phosphopentomutase | Alpha-D-Ribose 1-phosphate ⇌ Alpha-D-Ribose 5-phosphate | cytosol | 5.4.2, 5.4.2.2, 5.4.2.7 | WP_073612613.1 or WP_073615210.1 or WP_073615945.1 | -
Ribokinase | ATP + D-Ribose → ADP + H+ + Alpha-D-Ribose 5-phosphate | cytosol | 2.7.1.15 | WP_084553291.1 | -
Sucrose hydrolyzing enzyme | H2O + Sucrose → D-Fructose + D-Glucose | cytosol | 3.2.1.48 | WP_073614740.1 | -
L(+)-tartrate dehydratase | L-tartrate → H2O + Oxaloacetate | cytosol | 4.2.1.32 | WP_073616669.1 and WP_073616671.1 | -
Xylose isomerase | D-Xylose ⇌ D-Xylulose | cytosol | 5.3.1.5 | WP_073613313.1 | -
Xylulokinase | ATP + D-Xylulose → ADP + H+ + D-Xylulose 5-phosphate | cytosol | 2.7.1.17 | WP_073611496.1 or WP_073613400.1 | -